Molybdopterin biosynthesis in Streptomyces cyaneochromogenes

Class: Cofactor biosynthesis. Proteins placed by automatic annotation (unreviewed entries).

Member: molybdopterin molybdotransferase (EC 2.10.1.1). Genes: EJ357_19235 (A0A3Q9ENA8), EJ357_23560 (A0A3S9MAN5)
  adenylyl-molybdopterin + molybdate = Mo-molybdopterin + AMP + H(+) [RHEA:35047]
Member: GTP 3',8-cyclase (EC 4.1.99.22). Genes: moaA (EJ357_10405, A0A3Q9ERD9)
  GTP + AH2 + S-adenosyl-L-methionine = (8S)-3',8-cyclo-7,8-dihydroguanosine 5'-triphosphate + 5'-deoxyadenosine + L-methionine + A + H(+) [RHEA:49576]
Member: cyclic pyranopterin monophosphate synthase (EC 4.6.1.17). Genes: moaC (EJ357_19230, A0A3S9M8A4)
  (8S)-3',8-cyclo-7,8-dihydroguanosine 5'-triphosphate = cyclic pyranopterin phosphate + diphosphate [RHEA:49580]
Other members. Genes: EJ357_19225 (A0A3Q9EN64)
